Organism: Xenopus tropicalis

Ligands in cell-cell communication lists:
- gas6: listed by ConnectomeDB2025; inferred from the human pair; PMID 25074926, 8621659, 8939948
- lgals3: listed by ConnectomeDB2025; inferred from the human pair; PMID 32664510
- pros1: listed by ConnectomeDB2025; inferred from the human pair; PMID 25074926, 7867073, 8641360
- tulp1: listed by ConnectomeDB2025; inferred from the human pair; PMID 20978472

Receptor: tyro3
Protein name: Tyrosine-protein kinase receptor TYRO3